Organism: Homo sapiens
Evidence: text mining, prediction, high-throughput screens or automatic expansion of pathway diagrams; not curated as such by hand

Text-mined or predicted regulation:
1. AR (Androgen receptor) induces transcription of [this gene product] [TFactS, DoRothEA confidence D; PMID 15048993]
2. PPARD (Peroxisome proliferator-activated receptor delta) represses transcription of [this gene product] [GEREDB; PMID 18627005]
3. STAT3 (Signal transducer and activator of transcription 3) induces transcription of [this gene product] [GEREDB, RegNetwork, TRED, DoRothEA confidence D; PMID 19258740]
4. WT1 (Wilms tumor protein) represses transcription of [this gene product] [GEREDB; PMID 17599043]
5. Transcription factors without a cited paper, each regulates transcription of [this gene product]: CEBPD, CTCFL, CUX1, ETV1, FOXP2, HMGN3, IRF2, KDM5B, MAF, MBD2, MYNN, NEUROD1, PRDM14, RARA, RELA, REST, RFX5, SIX5, SMAD1, SMAD5, SP4, TGIF2, THAP1, ZBED1, ZBTB33, ZFX, ZHX1, ZKSCAN1, ZNF197, ZNF263, ZNF274 [ReMap, DoRothEA confidence D]; CTCF, MITF, STAT1, TFAP2C [PAZAR, DoRothEA confidence D]; E2F4 [ARACNe-GTEx, PAZAR, ReMap, DoRothEA confidence B]; EGR2, NFKB1, TFAP2A [RegNetwork, TRED, DoRothEA confidence D]; ETS1 [PAZAR, ReMap, DoRothEA confidence B]; KLF13 [ARACNe-GTEx, ReMap, DoRothEA confidence C]; NR3C1, RXRA, TAF1 [ENCODE-proximal]
6. Phosphorylation at Ser2156 by AASDHPPT [Reactome]

Target: FASN
Identifier: P49327
Protein name: Fatty acid synthase